Tetrahydrofolylpolyglutamate biosynthesis in Vidua chalybeata

Class: Cofactor biosynthesis. Proteins placed by automatic annotation (unreviewed entries).

Member: tetrahydrofolate synthase (EC 6.3.2.17). Genes: Fpgs (VIDCHA_R03855, A0A851KQN0)
  (6S)-5,6,7,8-tetrahydrofolyl-(gamma-L-Glu)(n) + L-glutamate + ATP = (6S)-5,6,7,8-tetrahydrofolyl-(gamma-L-Glu)(n+1) + ADP + phosphate + H(+) [RHEA:10580]
